# Photobacterium damselae subsp. damselae WMD-P2

Carbohydrate-active enzymes of this genome, by CAZy family (locus or protein name [GenBank protein]).
Taxonomy ID: 85581
Lineage: cellular organisms; Bacteria; Pseudomonadati; Pseudomonadota; Gammaproteobacteria; Vibrionales; Vibrionaceae; Photobacterium; Photobacterium damselae
Glycoside Hydrolases (GH) in 43 proteins; GlycosylTransferases (GT) in 38 proteins; Polysaccharide Lyases (PL) in 1 proteins; Carbohydrate Esterases (CE) in 4 proteins; Carbohydrate-Binding Modules (CBM) in 18 proteins

GH1
  WAX86_15630 [WZD75245.1]
GH2
  WAX86_05615 (EbgA) [WZD74234.1]
  WAX86_19845 [WZD75076.1]
  WAX86_02405 [WZD73638.1]
GH3
  WAX86_16190 (NagZ) [WZD75352.1]
GH9
  WAX86_02495 [WZD73651.1]
GH13
  WAX86_19135 (TreC) [WZD74946.1]
  WAX86_17440 [WZD75591.1]
GH18
  WAX86_08605 [WZD72160.1]
GH18+CBM5
  WAX86_05965 [WZD74300.1]
GH18+CBM5+CBM5
  WAX86_15480 [WZD75216.1]
GH18+CBM5+CBM73
  WAX86_20055 [WZD75114.1]
GH20
  WAX86_02485 [WZD73649.1]
  WAX86_04865 [WZD74095.1]
GH23
  WAX86_19330 (MltC) [WZD74984.1]
  WAX86_03100 (SltY) [WZD73768.1]
  WAX86_15925 [WZD75301.1]
  WAX86_03765 (MltF) [WZD73883.1]
GH23+CBM50+CBM50+CBM50
  WAX86_11685 [WZD72705.1]
GH36
  WAX86_17435 [WZD75590.1]
GH63
  WAX86_19950 (YgjK) [WZD75094.1]
GH73
  WAX86_04235 (FlgJ) [WZD73972.1]
GH77
  WAX86_16830 (MalQ) [WZD75474.1]
GH92
  WAX86_20010 [WZD75105.1]
  WAX86_15135 [WZD75155.1]
  WAX86_19420 [WZD75001.1]
  WAX86_19410 [WZD75648.1]
  WAX86_19405 [WZD74999.1]
GH94
  WAX86_02480 [WZD73648.1]
GH102
  WAX86_12060 (MltA) [WZD72769.1]
GH103
  WAX86_05090 [WZD74139.1]
GH105
  WAX86_18870 [WZD74894.1]
GH154
  WAX86_18795 [WZD74879.1]
GHnc
  WAX86_10395 [WZD72497.1]
  WAX86_20205 [WZD75659.1]
  WAX86_12275 [WZD72803.1]
  WAX86_09865 (MltG) [WZD72395.1]
  WAX86_11515 [WZD72672.1]
GT1
  WAX86_10780 (PssE) [WZD72571.1]
  WAX86_10785 (PssD) [WZD72572.1]
GT2
  WAX86_14280 [WZD73134.1]
  WAX86_13655 [WZD73013.1]
  WAX86_10865 [WZD72587.1]
  WAX86_06010 [WZD74309.1]
  WAX86_18085 [WZD74747.1]
  WAX86_10880 [WZD72590.1]
GT4
  WAX86_13685 [WZD73019.1]
  WAX86_03275 [WZD73801.1]
  WAX86_13650 [WZD73012.1]
  WAX86_14255 [WZD73129.1]
  WAX86_18575 [WZD74840.1]
  WAX86_03270 [WZD73800.1]
  WAX86_13620 [WZD73006.1]
GT5
  WAX86_17450 (GlgA) [WZD75593.1]
GT9
  WAX86_14305 [WZD73138.1]
GT19
  WAX86_11860 (LpxB) [WZD72731.1]
GT25
  WAX86_14250 [WZD73128.1]
GT28
  WAX86_13115 (MurG) [WZD72927.1]
GT30
  WAX86_14295 (WaaA) [WZD74640.1]
GT32
  WAX86_14285 [WZD73135.1]
GT35
  WAX86_16835 [WZD75475.1]
GT51
  WAX86_15065 (MrcB) [WZD75141.1]
  WAX86_11440 (MtgA) [WZD72657.1]
  WAX86_14035 [WZD73088.1]
  WAX86_12880 (MrcB) [WZD72885.1]
GT80
  WAX86_10710 [WZD72557.1]
GT119
  WAX86_13120 (FtsW) [WZD72928.1]
  WAX86_17270 (RodA) [WZD75559.1]
  WAX86_11510 (MrdB) [WZD72671.1]
GT120
  WAX86_10800 [WZD72574.1]
GT121
  WAX86_14245 [WZD73127.1]
  WAX86_13630 [WZD73008.1]
GTnc
  WAX86_06000 [WZD74307.1]
  WAX86_10790 (fragment) [WZD74619.1]
  WAX86_13635 [WZD73009.1]
  WAX86_10870 [WZD72588.1]
PL8
  WAX86_18810 [WZD74882.1]
CE9
  WAX86_17660 (NagA) [WZD74666.1]
  WAX86_04850 (NagA) [WZD74092.1]
  WAX86_18885 (NagA) [WZD74897.1]
CE11
  WAX86_13090 (LpxC) [WZD72923.1]
CBM5+CBM5+GH19
  WAX86_15620 [WZD75243.1]
CBM5+GH18+CBM5
  WAX86_06655 [WZD74415.1]
CBM41+CBM48+GH13
  WAX86_17445 (PulA) [WZD75592.1]
CBM48+GH13
  WAX86_16825 (GlgB) [WZD75628.1]
  WAX86_03030 (GlgX) [WZD73754.1]
CBM50
  WAX86_12425 [WZD72815.1]
  WAX86_04990 (MepM) [WZD74120.1]
  WAX86_00370 [WZD73321.1]
  WAX86_09830 (LysM) [WZD72388.1]
  WAX86_19315 [WZD74981.1]
CBM50+CBM50+CBM50
  WAX86_01555 [WZD73491.1]
CBMnc
  WAX86_18865 [WZD74893.1]